Organism: Brachyspira intermedia PWSA, genome GCF_000223215.1 (Spirochaetota); 2 of 3 orthologous groups of one pathway present.

- ThrB, Homoserine kinase (COG0083; EC 2.7.1.39): BINT_RS08240 (WP_014488114.1, 312 aa)
- ThrC, Threonine synthase (COG0498; EC 4.2.3.1): BINT_RS08245 (WP_014488115.1, 351 aa)
Not found in this genome: SrkA (COG2334)

Pathway or system: Threonine biosynthesis.
